Pathway: Benzoate degradation - Pseudolabrys taiwanensis
KEGG pathway ptaw00362
Organism: Pseudolabrys taiwanensis (Prokaryotes > Bacteria > Alphaproteobacteria > Pseudolabrys)
Derived from the reference map by orthology, which does not show that the pathway is active here.
Class: Metabolism > Xenobiotics biodegradation and metabolism

Catechol ortho-cleavage, catechol => 3-oxoadipate (module M00568, partly present):
Step 1: Catechol => cis,cis-Muconate. Catechol + Oxygen <=> cis,cis-Muconate (R00817, EC 1.13.11.1). Catalysed by catechol 1,2-dioxygenase: DW352_23660.
Step 2: cis,cis-Muconate <=> (S)-5-Oxo-2,5-dihydrofuran-2-acetate (R06989, EC 5.5.1.1). Catalysed by muconate cycloisomerase: DW352_15230.
Step 3: (S)-5-Oxo-2,5-dihydrofuran-2-acetate <=> 2-Oxo-2,3-dihydrofuran-5-acetate. Reaction R06990. No gene is listed for this step.
Step 4: 2-Oxo-2,3-dihydrofuran-5-acetate => 3-Oxoadipate. 2-Oxo-2,3-dihydrofuran-5-acetate + H2O <=> 3-Oxoadipate (R02991, EC 3.1.1.24). Catalysed by 3-oxoadipate enol-lactonase: pcaD (DW352_01535), DW352_25845.

Further reactions:
- Cyclohexane-1-carboxylate => trans-4-Hydroxycyclohexanecarboxylate. Cyclohexane-1-carboxylate + 2 Reduced ferredoxin + Oxygen + 2 H+ <=> trans-4-Hydroxycyclohexanecarboxylate + 2 Oxidized ferredoxin + H2O (R13327, EC 1.14.15.40). Catalysed by 3-phenylpropionate/trans-cinnamate dioxygenase ferredoxin reductase component: DW352_12075; ferredoxin, 2Fe-2S: DW352_00555, DW352_26100.
- Catechol => 2-Hydroxymuconate semialdehyde. Catechol + Oxygen <=> 2-Hydroxymuconate semialdehyde (R00816, EC 1.13.11.2). Catalysed by catechol 2,3-dioxygenase: DW352_08915.
- 2-Hydroxymuconate semialdehyde => 2-Hydroxymuconate. 2-Hydroxymuconate semialdehyde + NAD+ + H2O <=> 2-Hydroxymuconate + NADH + H+ (R02762, EC 1.2.1.85). Catalysed by aminomuconate-semialdehyde/2-hydroxymuconate-6-semialdehyde dehydrogenase: DW352_08830.
- 2-Hydroxymuconate <=> gamma-Oxalocrotonate (R03966, EC 5.3.2.6). Catalysed by 4-oxalocrotonate tautomerase: DW352_00405, DW352_03400.
- gamma-Oxalocrotonate => 2-Hydroxy-2,4-pentadienoate. gamma-Oxalocrotonate <=> 2-Hydroxy-2,4-pentadienoate + CO2 (R02602, EC 4.1.1.77). Catalysed by 2-oxo-3-hexenedioate decarboxylase: DW352_14620.
- Benzene-1,2,4-triol => 3-Hydroxy-cis,cis-muconate. Benzene-1,2,4-triol + Oxygen <=> 3-Hydroxy-cis,cis-muconate (R04061, EC 1.13.11.37). Catalysed by hydroxyquinol 1,2-dioxygenase: DW352_10805.
- 2-Maleylacetate => 3-Oxoadipate. 3-Oxoadipate + NAD+ <=> 2-Maleylacetate + NADH + H+ (R02988, EC 1.3.1.32). Catalysed by maleylacetate reductase: DW352_10800.
- 3-Oxoadipyl-CoA => Succinyl-CoA + Acetyl-CoA. Succinyl-CoA + Acetyl-CoA <=> CoA + 3-Oxoadipyl-CoA (R00829, EC 2.3.1.174). Catalysed by 3-oxoadipyl-CoA thiolase: pcaF (DW352_17110).
- 3-Oxoadipate => Succinyl-CoA. 3-Oxoadipate + Acetyl-CoA <=> Acetoacetate + Succinyl-CoA (R13360, EC 2.3.1.318). Catalysed by 3-oxoadipate:acetyl-CoA acetyltransferase: DW352_15915.
- 2-Maleylacetate => 3-Oxoadipate. 3-Oxoadipate + NADP+ <=> 2-Maleylacetate + NADPH + H+ (R02989, EC 1.3.1.32). Catalysed by maleylacetate reductase: DW352_10800.
- 3,4-Dihydroxybenzoate => 3-Carboxy-cis,cis-muconate. 3,4-Dihydroxybenzoate + Oxygen <=> 3-Carboxy-cis,cis-muconate (R01631, EC 1.13.11.3). Catalysed by protocatechuate 3,4-dioxygenase, alpha subunit: pcaG (DW352_17100); protocatechuate 3,4-dioxygenase, beta subunit: pcaH (DW352_17105).
- 3-Carboxy-cis,cis-muconate => 2-Carboxy-2,5-dihydro-5-oxofuran-2-acetate. 2-Carboxy-2,5-dihydro-5-oxofuran-2-acetate <=> 3-Carboxy-cis,cis-muconate (R03307, EC 5.5.1.2). Catalysed by 3-carboxy-cis,cis-muconate cycloisomerase: pcaB (DW352_19425).
- 2-Carboxy-2,5-dihydro-5-oxofuran-2-acetate <=> 2-Oxo-2,3-dihydrofuran-5-acetate. 2-Carboxy-2,5-dihydro-5-oxofuran-2-acetate <=> 2-Oxo-2,3-dihydrofuran-5-acetate + CO2 (R03470, EC 4.1.1.44). Catalysed by 4-carboxymuconolactone decarboxylase: pcaC (DW352_01530), DW352_01805, DW352_05530.
- Parapyruvate => Pyruvate. Parapyruvate <=> 2 Pyruvate (R00008, EC 4.1.3.17). Catalysed by 4-hydroxy-4-methyl-2-oxoglutarate aldolase: ligK (DW352_26320).
- 4-Hydroxybenzoate <=> 3,4-Dihydroxybenzoate. 4-Hydroxybenzoate + Oxygen + NADPH + H+ <=> 3,4-Dihydroxybenzoate + NADP+ + H2O (R01298, EC 1.14.13.2). Catalysed by p-hydroxybenzoate 3-monooxygenase: pobA (DW352_07550), DW352_07560.
- 4-Hydroxybenzoyl-CoA => 4-Hydroxybenzoate. 4-Hydroxybenzoyl-CoA + H2O <=> 4-Hydroxybenzoate + CoA (R01301, EC 3.1.2.23). Catalysed by 4-hydroxybenzoyl-CoA thioesterase: DW352_04845, DW352_17155, DW352_26125.
- Benzoyl-CoA => 2,3-Epoxy-2,3-dihydrobenzoyl-CoA. Benzoyl-CoA + NADPH + H+ + Oxygen <=> 2,3-Epoxy-2,3-dihydrobenzoyl-CoA + NADP+ + H2O (R09555, EC 1.14.13.208). Catalysed by benzoyl-CoA 2,3-epoxidase subunit B: boxB (DW352_26120).
- 2,3-Epoxy-2,3-dihydrobenzoyl-CoA => 3,4-Didehydroadipyl-CoA semialdehyde. 2,3-Epoxy-2,3-dihydrobenzoyl-CoA + 2 H2O <=> 3,4-Didehydroadipyl-CoA semialdehyde + Formate (R09556, EC 4.1.2.44). Catalysed by benzoyl-CoA-dihydrodiol lyase: boxC (DW352_26115).
- 3-Hydroxypimeloyl-CoA => 3-Oxopimeloyl-CoA. 3-Hydroxypimeloyl-CoA + NAD+ <=> 3-Oxopimeloyl-CoA + NADH + H+ (R05305, EC 1.1.1.35). Catalysed by 3-hydroxyacyl-CoA dehydrogenase / enoyl-CoA hydratase / 3-hydroxybutyryl-CoA epimerase: DW352_14730; 3-hydroxyacyl-CoA dehydrogenase: DW352_13225.
- Glutaryl-CoA => Crotonoyl-CoA. Glutaryl-CoA + Electron-transferring flavoprotein <=> Crotonoyl-CoA + Reduced electron-transferring flavoprotein + CO2 (R02488, EC 1.3.8.6). Catalysed by glutaryl-CoA dehydrogenase: DW352_17305.
- Crotonoyl-CoA => (S)-3-Hydroxybutanoyl-CoA. (S)-3-Hydroxybutanoyl-CoA <=> Crotonoyl-CoA + H2O (R03026, EC 4.2.1.17). Catalysed by enoyl-CoA hydratase: DW352_18775; 3-hydroxyacyl-CoA dehydrogenase / enoyl-CoA hydratase / 3-hydroxybutyryl-CoA epimerase: DW352_14730.
- (S)-3-Hydroxybutanoyl-CoA => Acetoacetyl-CoA. (S)-3-Hydroxybutanoyl-CoA + NADP+ <=> Acetoacetyl-CoA + NADPH + H+ (R01976, EC 1.1.1.157). Catalysed by 3-hydroxybutyryl-CoA dehydrogenase: DW352_12695, DW352_16495, DW352_22360.
- Acetoacetyl-CoA => Acetyl-CoA. 2 Acetyl-CoA <=> CoA + Acetoacetyl-CoA (R00238, EC 2.3.1.9). Catalysed by acetyl-CoA C-acetyltransferase: DW352_12400, DW352_14740, DW352_15450, DW352_16955, DW352_17140.
- Benzoate => Benzoyl-CoA. ATP + Benzoate + CoA <=> AMP + Diphosphate + Benzoyl-CoA (R01422, EC 6.2.1.25). Catalysed by benzoate-CoA ligase: DW352_20895.
- 2,3-Dihydroxybenzoate => Catechol. 2,3-Dihydroxybenzoate <=> Catechol + CO2 (R00821, EC 4.1.1.46). Catalysed by 2,3-dihydroxybenzoate decarboxylase: DW352_12670.
- 2,3-Dihydroxybenzoate => 3-Carboxy-2-hydroxymuconate semialdehyde. 2,3-Dihydroxybenzoate + Oxygen <=> 3-Carboxy-2-hydroxymuconate semialdehyde (R01507, EC 1.13.11.14). Catalysed by 2,3-dihydroxy-p-cumate/2,3-dihydroxybenzoate 3,4-dioxygenase: DW352_25880, DW352_25885.
- 3-Hydroxybenzoate => 2,5-Dihydroxybenzoate. 3-Hydroxybenzoate + Oxygen + NADH + H+ <=> 2,5-Dihydroxybenzoate + NAD+ + H2O (R02589, EC 1.14.13.24). Catalysed by 3-hydroxybenzoate 6-monooxygenase: DW352_05690, DW352_07165, DW352_25270.
- 2-Pyrone-4,6-dicarboxylate => (1E)-4-Oxobut-1-ene-1,2,4-tricarboxylate. 2-Pyrone-4,6-dicarboxylate + H2O <=> (1E)-4-Oxobut-1-ene-1,2,4-tricarboxylate (R04277, EC 3.1.1.57). Catalysed by 2-pyrone-4,6-dicarboxylate lactonase: DW352_05710, DW352_13180, DW352_13205.
- (1E)-4-Oxobut-1-ene-1,2,4-tricarboxylate => 4-Carboxy-4-hydroxy-2-oxoadipate. 4-Carboxy-4-hydroxy-2-oxoadipate <=> (1E)-4-Oxobut-1-ene-1,2,4-tricarboxylate + H2O (R04478, EC 4.2.1.83). Catalysed by 4-oxalomesaconate hydratase: DW352_26325.
- 4-Carboxy-4-hydroxy-2-oxoadipate <=> Oxaloacetate + Pyruvate (R00350, EC 4.1.3.17). Catalysed by 4-hydroxy-4-methyl-2-oxoglutarate aldolase: ligK.
- 3-Sulfocatechol => 2-Hydroxymuconate. 3-Sulfocatechol + Oxygen + H2O <=> 2-Hydroxymuconate + Sulfite (R07795, EC 1.13.11.2). Catalysed by catechol 2,3-dioxygenase: DW352_08915.
- 2,6-Dihydroxybenzoate => Resorcinol. 2,6-Dihydroxybenzoate <=> Resorcinol + CO2 (R11353, EC 4.1.1.103). Catalysed by gamma-resorcylate decarboxylase: DW352_10795, DW352_13360, DW352_13375, DW352_18565, DW352_22045.

Other genes on the map:
- DW352_10780: flavin-dependent monooxygenase [K16047; EC 1.14.14.12]
